Organism: Mycobacterium kyorinense. Proteins placed by automatic annotation (unreviewed entries).

Sub-pathway: L-histidine from 5-phospho-alpha-D-ribose 1-diphosphate
Step 1 of 9: ATP phosphoribosyltransferase (EC 2.4.2.17). Genes: hisG (AWC14_24240, A0A1X1Y9L9)
  1-(5-phospho-beta-D-ribosyl)-ATP + diphosphate = 5-phospho-alpha-D-ribose 1-diphosphate + ATP [RHEA:18473]
Step 2 of 9: phosphoribosyl-ATP diphosphatase (EC 3.6.1.31). Genes: hisE (AWC14_24245, A0A1X1Y9L8)
  1-(5-phospho-beta-D-ribosyl)-ATP + H2O = 1-(5-phospho-beta-D-ribosyl)-5'-AMP + diphosphate + H(+) [RHEA:22828]
Step 3 of 9: phosphoribosyl-AMP cyclohydrolase (EC 3.5.4.19); phosphoribosyl-ATP diphosphatase (EC 3.6.1.31). Genes: hisI (AWC14_16040, A0A1X1XDD6)
  1-(5-phospho-beta-D-ribosyl)-5'-AMP + H2O = 1-(5-phospho-beta-D-ribosyl)-5-[(5-phospho-beta-D-ribosylamino)methylideneamino]imidazole-4-carboxamide [RHEA:20049]
  1-(5-phospho-beta-D-ribosyl)-ATP + H2O = 1-(5-phospho-beta-D-ribosyl)-5'-AMP + diphosphate + H(+) [RHEA:22828]
Step 4 of 9: 1-(5-phosphoribosyl)-5-[(5-phosphoribosylamino)methylideneamino]imidazole-4-carboxamide isomerase (EC 5.3.1.16); phosphoribosylanthranilate isomerase (EC 5.3.1.24). Genes: priA (AWC14_16055, A0A1X1XCV9)
  1-(5-phospho-beta-D-ribosyl)-5-[(5-phospho-beta-D-ribosylamino)methylideneamino]imidazole-4-carboxamide = 5-[(5-phospho-1-deoxy-D-ribulos-1-ylimino)methylamino]-1-(5-phospho-beta-D-ribosyl)imidazole-4-carboxamide [RHEA:15469]
  N-(5-phospho-beta-D-ribosyl)anthranilate = 1-(2-carboxyphenylamino)-1-deoxy-D-ribulose 5-phosphate [RHEA:21540]
Step 5 of 9: imidazole glycerol-phosphate synthase (EC 4.3.2.10). Genes: hisF (AWC14_16045, A0A1X1XD30)
  5-[(5-phospho-1-deoxy-D-ribulos-1-ylimino)methylamino]-1-(5-phospho-beta-D-ribosyl)imidazole-4-carboxamide + L-glutamine = D-erythro-1-(imidazol-4-yl)glycerol 3-phosphate + 5-amino-1-(5-phospho-beta-D-ribosyl)imidazole-4-carboxamide + L-glutamate + H(+) [RHEA:24793]
Step 5 of 9: imidazole glycerol-phosphate synthase (EC 4.3.2.10); glutaminase (EC 3.5.1.2). Genes: hisH (AWC14_16060, A0A1X1XCW3)
  5-[(5-phospho-1-deoxy-D-ribulos-1-ylimino)methylamino]-1-(5-phospho-beta-D-ribosyl)imidazole-4-carboxamide + L-glutamine = D-erythro-1-(imidazol-4-yl)glycerol 3-phosphate + 5-amino-1-(5-phospho-beta-D-ribosyl)imidazole-4-carboxamide + L-glutamate + H(+) [RHEA:24793]
  L-glutamine + H2O = L-glutamate + NH4(+) [RHEA:15889]
Step 6 of 9: imidazoleglycerol-phosphate dehydratase (EC 4.2.1.19). Genes: hisB (AWC14_16065, A0A1X1XDJ6)
  D-erythro-1-(imidazol-4-yl)glycerol 3-phosphate = 3-(imidazol-4-yl)-2-oxopropyl phosphate + H2O [RHEA:11040]
Step 7 of 9: histidinol-phosphate transaminase (EC 2.6.1.9). Genes: hisC (AWC14_16070, A0A1X1XD41)
  L-histidinol phosphate + 2-oxoglutarate = 3-(imidazol-4-yl)-2-oxopropyl phosphate + L-glutamate [RHEA:23744]
Step 8 of 9: histidinol-phosphatase (EC 3.1.3.15). Genes: AWC14_20990 (A0A1X1YGN6)
  L-histidinol phosphate + H2O = L-histidinol + phosphate [RHEA:14465]
Step 9 of 9: histidinol dehydrogenase (EC 1.1.1.23). Genes: hisD (AWC14_16075, A0A1X1XDG9)
  L-histidinol + 2 NAD(+) + H2O = L-histidine + 2 NADH + 3 H(+) [RHEA:20641]

Pathway: L-histidine biosynthesis (amino-acid biosynthesis) in Mycobacterium kyorinense.
